Pathway: Glycolysis / Gluconeogenesis - Pectobacterium versatile
KEGG pathway pvz00010
Organism: Pectobacterium versatile (Prokaryotes > Bacteria > Enterobacteria > Pectobacterium)
Genes are placed on KEGG's reference pathway by orthology. The organism may not use every step.
Class: Metabolism > Carbohydrate metabolism

Glycolysis is the process of converting glucose into pyruvate and generating small amounts of ATP (energy) and NADH (reducing power). It is a central pathway that produces important precursor metabolites: six-carbon compounds of glucose-6P and fructose-6P and three-carbon compounds of glycerone-P, glyceraldehyde-3P, glycerate-3P, phosphoenolpyruvate, and pyruvate. Acetyl-CoA, another important precursor metabolite, is produced by oxidative decarboxylation of pyruvate. When the enzyme genes of this pathway are examined in completely sequenced genomes, the reaction steps of three-carbon compounds from glycerone-P to pyruvate form a conserved core module, which is found in almost all organisms and which sometimes contains operon structures in bacterial genomes. Gluconeogenesis is a synthesis pathway of glucose from noncarbohydrate precursors. It is essentially a reversal of glycolysis with minor variations of alternative paths.

Glycolysis (Embden-Meyerhof pathway), glucose => pyruvate (module M00001, complete in this genome):
(1) alpha-D-Glucose => alpha-D-Glucose 6-phosphate. ATP + alpha-D-Glucose <=> ADP + alpha-D-Glucose 6-phosphate (R01786, EC 2.7.1.2). Catalysed by glucokinase: glk (OA04_14820).
(2) alpha-D-Glucose 6-phosphate <=> D-Fructose 6-phosphate (R13199, EC 5.3.1.9). Catalysed by glucose-6-phosphate isomerase: pgi (OA04_40230).
(3) D-Fructose 6-phosphate => D-Fructose 1,6-bisphosphate. ATP + D-Fructose 6-phosphate <=> ADP + D-Fructose 1,6-bisphosphate (R00756, EC 2.7.1.11). Catalysed by 6-phosphofructokinase 1: OA04_23060, pfkA (OA04_43760).
(4) D-Fructose 1,6-bisphosphate <=> Glycerone phosphate + D-Glyceraldehyde 3-phosphate (R01068, EC 4.1.2.13). Catalysed by fructose-bisphosphate aldolase, class II: fbaA (OA04_39580).
(5) Glycerone phosphate <=> D-Glyceraldehyde 3-phosphate. D-Glyceraldehyde 3-phosphate <=> Glycerone phosphate (R01015, EC 5.3.1.1). Catalysed by triosephosphate isomerase (TIM): tpiA_2 (OA04_08700), tpiA_1 (OA04_43610).
(6) D-Glyceraldehyde 3-phosphate <=> 3-Phospho-D-glyceroyl phosphate. D-Glyceraldehyde 3-phosphate + Orthophosphate + NAD+ <=> 3-Phospho-D-glyceroyl phosphate + NADH + H+ (R01061, EC 1.2.1.12). Catalysed by glyceraldehyde 3-phosphate dehydrogenase (phosphorylating): gapA (OA04_22950).
(7) 3-Phospho-D-glyceroyl phosphate <=> 3-Phospho-D-glycerate. ATP + 3-Phospho-D-glycerate <=> ADP + 3-Phospho-D-glyceroyl phosphate (R01512, EC 2.7.2.3). Catalysed by phosphoglycerate kinase: pgk (OA04_39590).
(8) 3-Phospho-D-glycerate <=> 2-Phospho-D-glycerate. 2-Phospho-D-glycerate <=> 3-Phospho-D-glycerate (R01518, EC 5.4.2.11). Catalysed by 2,3-bisphosphoglycerate-dependent phosphoglycerate mutase: gpmA (OA04_14620); 2,3-bisphosphoglycerate-dependent phosphoglycerate mutase: gpmB (OA04_39430).
(9) 2-Phospho-D-glycerate <=> Phosphoenolpyruvate. 2-Phospho-D-glycerate <=> Phosphoenolpyruvate + H2O (R00658, EC 4.2.1.11). Catalysed by enolase 1/2/3: eno (OA04_36540).
(10) Phosphoenolpyruvate => Pyruvate. ATP + Pyruvate <=> ADP + Phosphoenolpyruvate (R00200, EC 2.7.1.40). Catalysed by pyruvate kinase: pykF (OA04_18070), pykA (OA04_24310).

Gluconeogenesis, oxaloacetate => fructose-6P (module M00003, complete in this genome):
(1) Oxaloacetate => Phosphoenolpyruvate. ATP + Oxaloacetate <=> ADP + Phosphoenolpyruvate + CO2 (R00341, EC 4.1.1.49). Catalysed by phosphoenolpyruvate carboxykinase (ATP): pckA (OA04_41580).
(2) Phosphoenolpyruvate <=> 2-Phospho-D-glycerate. Reaction R00658 (eno), as in step 9 of module M00001.
(3) 2-Phospho-D-glycerate <=> 3-Phospho-D-glycerate. Reaction R01518 (gpmA, gpmB), as in step 8 of module M00001.
(4) 3-Phospho-D-glycerate <=> 3-Phospho-D-glyceroyl phosphate. Reaction R01512 (pgk), as in step 7 of module M00001.
(5) 3-Phospho-D-glyceroyl phosphate <=> D-Glyceraldehyde 3-phosphate. Reaction R01061 (gapA), as in step 6 of module M00001.
(6) D-Glyceraldehyde 3-phosphate <=> Glycerone phosphate. Reaction R01015 (tpiA_2, tpiA_1), as in step 5 of module M00001.
(7) Glycerone phosphate + D-Glyceraldehyde 3-phosphate <=> D-Fructose 1,6-bisphosphate. Reaction R01068 (fbaA), as in step 4 of module M00001.
(8) D-Fructose 1,6-bisphosphate => D-Fructose 6-phosphate. D-Fructose 1,6-bisphosphate + H2O <=> D-Fructose 6-phosphate + Orthophosphate (R00762, EC 3.1.3.11). Catalysed by fructose-1,6-bisphosphatase II: glpX (OA04_43570); fructose-1,6-bisphosphatase I: fbp (OA04_39730).

Pyruvate oxidation, pyruvate => acetyl-CoA (module M00307, complete in this genome):
(1) Pyruvate + Thiamin diphosphate => 2-(alpha-Hydroxyethyl)thiamine diphosphate. Pyruvate + Thiamin diphosphate <=> 2-(alpha-Hydroxyethyl)thiamine diphosphate + CO2 (R00014, EC 1.2.4.1). Catalysed by pyruvate dehydrogenase E1 component: aceE (OA04_38320).
(2) 2-(alpha-Hydroxyethyl)thiamine diphosphate + Enzyme N6-(lipoyl)lysine <=> [Dihydrolipoyllysine-residue acetyltransferase] S-acetyldihydrolipoyllysine + Thiamin diphosphate (R03270, EC 1.2.4.1). Catalysed by pyruvate dehydrogenase E1 component: aceE.
(3) [Dihydrolipoyllysine-residue acetyltransferase] S-acetyldihydrolipoyllysine <=> Acetyl-CoA + Enzyme N6-(dihydrolipoyl)lysine. Acetyl-CoA + Enzyme N6-(dihydrolipoyl)lysine <=> CoA + [Dihydrolipoyllysine-residue acetyltransferase] S-acetyldihydrolipoyllysine (R02569, EC 2.3.1.12). Catalysed by pyruvate dehydrogenase E2 component (dihydrolipoyllysine-residue acetyltransferase): aceF (OA04_38310).
  Alternative to steps 1-3: Pyruvate => Acetyl-CoA. Pyruvate + CoA + NAD+ <=> Acetyl-CoA + CO2 + NADH + H+ (R00209, EC 1.2.1.104). Catalysed by pyruvate dehydrogenase E1 component: aceE; dihydrolipoyl dehydrogenase: lpdA (OA04_38300); pyruvate dehydrogenase E2 component (dihydrolipoyllysine-residue acetyltransferase): aceF. Alternatively: 2 Reduced ferredoxin + Acetyl-CoA + CO2 + 2 H+ <=> 2 Oxidized ferredoxin + Pyruvate + CoA (R01196, EC 1.2.7.1). Catalysed by pyruvate-ferredoxin/flavodoxin oxidoreductase: pfo (OA04_08130). Alternatively: Pyruvate + CoA + Oxidized flavodoxin <=> Acetyl-CoA + CO2 + Reduced flavodoxin (R10866, EC 1.2.8.1). Catalysed by pyruvate-ferredoxin/flavodoxin oxidoreductase: pfo.
(4) Enzyme N6-(dihydrolipoyl)lysine <=> Enzyme N6-(lipoyl)lysine. Enzyme N6-(dihydrolipoyl)lysine + NAD+ <=> Enzyme N6-(lipoyl)lysine + NADH + H+ (R07618, EC 1.8.1.4). Catalysed by dihydrolipoyl dehydrogenase: lpdA.

Further reactions:
  alpha-D-Glucose <=> beta-D-Glucose (R01602, EC 5.1.3.3). Catalysed by aldose 1-epimerase: galM (OA04_14680).
  beta-D-Glucose => beta-D-Glucose 6-phosphate. ATP + beta-D-Glucose <=> ADP + beta-D-Glucose 6-phosphate (R01600, EC 2.7.1.2). Catalysed by glucokinase: glk.
  alpha-D-Glucose 6-phosphate <=> beta-D-Glucose 6-phosphate (R02739, EC 5.1.3.15, 5.3.1.9). Catalysed by glucose-6-phosphate 1-epimerase: OA04_22960; glucose-6-phosphate isomerase: pgi.
  alpha-D-Glucose 6-phosphate <=> beta-D-Fructose 6-phosphate (R02740, EC 5.3.1.9). Catalysed by glucose-6-phosphate isomerase: pgi.
  Pyruvate <=> Phosphoenolpyruvate. ATP + Pyruvate + H2O <=> AMP + Phosphoenolpyruvate + Orthophosphate (R00199, EC 2.7.9.2). Catalysed by pyruvate, water dikinase: ppsA (OA04_17920).
  Acetate => Acetyl-CoA. ATP + Acetate + CoA <=> AMP + Diphosphate + Acetyl-CoA (R00235, EC 6.2.1.1). Catalysed by acetyl-CoA synthetase: acs (OA04_08000).
  Acetaldehyde <=> Acetate. Acetaldehyde + NADP+ + H2O <=> Acetate + NADPH + H+ (R00711, EC 1.2.1.-). Catalysed by aldehyde dehydrogenase: aldB (OA04_01060).
  Ethanol <=> Acetaldehyde. Ethanol + NADP+ <=> Acetaldehyde + NADPH + H+ (R00746, EC 1.1.1.2). Catalysed by alcohol/geraniol dehydrogenase (NADP+): ahr (OA04_32470); alcohol dehydrogenase (NADP+): OA04_39940.
  Ethanol <=> Acetaldehyde. Ethanol + NAD+ <=> Acetaldehyde + NADH + H+ (R00754, EC 1.1.1.1). Catalysed by S-(hydroxymethyl)glutathione dehydrogenase / alcohol dehydrogenase: adhC (OA04_26110); acetaldehyde dehydrogenase / alcohol dehydrogenase: adhE (OA04_22740).
  D-Glucose 1-phosphate => alpha-D-Glucose. D-Glucose 1-phosphate + H2O <=> alpha-D-Glucose + Orthophosphate (R00947, EC 3.1.3.10). Catalysed by glucose-1-phosphatase: OA04_41960; glucose-1-phosphatase: OA04_00370.
  D-Glucose 1-phosphate <=> alpha-D-Glucose 6-phosphate (R00959, EC 5.4.2.2). Catalysed by phosphoglucomutase: pgm (OA04_14130).
  D-Glucose => alpha-D-Glucose 6-phosphate. Protein N(pi)-phospho-L-histidine + D-Glucose <=> Protein histidine + alpha-D-Glucose 6-phosphate (R02738, EC 2.7.1.199). Catalysed by sugar PTS system EIIA component: crr (OA04_08930); glucose PTS system EIICB or EIICBA component: ptsG (OA04_17490); maltose/glucose PTS system EIICB component: aglA (OA04_33050).
  Salicin => Salicin 6-phosphate. Protein N(pi)-phospho-L-histidine + Salicin <=> Protein histidine + Salicin 6-phosphate (R04394, EC 2.7.1.-). Catalysed by beta-glucoside (arbutin/salicin/cellobiose) PTS system EIICB component: ascF (OA04_21380); sugar PTS system EIIA component: crr.
  Salicin 6-phosphate => beta-D-Glucose 6-phosphate. Salicin 6-phosphate + H2O <=> Salicyl alcohol + beta-D-Glucose 6-phosphate (R05134, EC 3.2.1.86). Catalysed by 6-phospho-beta-glucosidase: OA04_06340, bglD (OA04_08620), bglY (OA04_15270), OA04_15490, arbB (OA04_18110), ascB (OA04_21390), OA04_28120, celH (OA04_37340), celG (OA04_44980), bglA (OA04_45150).
  Arbutin => Arbutin 6-phosphate. Protein N(pi)-phospho-L-histidine + Arbutin <=> Protein histidine + Arbutin 6-phosphate (R05132, EC 2.7.1.-). Catalysed by beta-glucoside (arbutin/salicin/cellobiose) PTS system EIICB component: ascF; sugar PTS system EIIA component: crr.
  Arbutin 6-phosphate => beta-D-Glucose 6-phosphate. Arbutin 6-phosphate + H2O <=> Hydroquinone + beta-D-Glucose 6-phosphate (R05133, EC 3.2.1.86). Catalysed by 6-phospho-beta-glucosidase: OA04_06340, bglD, bglY, OA04_15490, arbB, ascB, OA04_28120, celH, celG, bglA.

Modules complete in this genome:
  Glycolysis, core module involving three-carbon compounds (M00002)
  Gluconeogenesis, oxaloacetate => fructose-6P (M00003)
  Glycolysis (Embden-Meyerhof pathway), glucose => pyruvate (M00001)
  Pyruvate oxidation, pyruvate => acetyl-CoA (M00307)
